Plant reproduction > flowering > flowering modulation > FT-FD floral activator complex > florigen component (FT)
Manihot esculenta, MapMan bin assignment (MapMan store resource 540)

Identifier: 28.1.3.1.1
Parent bin: Plant reproduction > flowering > flowering modulation > FT-FD floral activator complex

Genes assigned to this bin (2):
- LOC110630433 (protein HEADING DATE 3A)
- LOC110628860 (protein HEADING DATE 3A)
